Gut microbiome atlas model msp_1520: Terpenoid backbone biosynthesis
Organism: unclassified Gemmiger (metagenomic species pangenome msp_1520)
12 reactions.
The model file names no subsystems; reactions are grouped by the subsystem or pathway that their identifiers have in BiGG, VMH, KEGG or MetaCyc, so a group may be only a fragment of its pathway.

reaction | equation | compartment | EC | gene rule | PMID
rxn01500: (R)-Mevalonate:NAD+ oxidoreductase (CoA-acetylating) | 2 NAD + CoA + Mevalonic acid <-> 2 NADH + 2 H+ + HMG-CoA | cytosol | 1.1.1.88 | - | -
rxn02322: ATP:(R)-5-phosphomevalonate phosphotransferase | ATP + 5-phosphomevalonate <-> ADP + 5-diphosphomevalonate | cytosol | 2.7.4.2 | - | -
rxn00829: ATP:(R)-5-diphosphomevalonate carboxy-lyase (dehydrating) | ATP + 5-diphosphomevalonate -> ADP + Phosphate + CO2 + Isopentenyldiphosphate | cytosol | 4.1.1.33 | - | -
rxn00830: Isopentenyl-diphosphate delta3-delta2-isomerase | Isopentenyldiphosphate <-> DMAPP | cytosol | 5.3.3.2 | - | -
rxn01213: Dimethylallyl-diphosphate:isopentenyl-diphosphate | Isopentenyldiphosphate + DMAPP -> PPi + Geranyldiphosphate | cytosol | 2.5.1.1, 2.5.1.10, 2.5.1.29 | - | -
rxn01466: Geranyl-diphosphate:isopentenyl-diphosphate geranyltrans-transferase | Isopentenyldiphosphate + Geranyldiphosphate -> PPi + Farnesyldiphosphate | cytosol | 2.5.1.1, 2.5.1.10, 2.5.1.29 | - | -
rxn01486: trans,trans-Farnesyl-diphosphate:isopentenyl-diphosphate | Isopentenyldiphosphate + Farnesyldiphosphate -> PPi + Geranylgeranyl diphosphate | cytosol | 2.5.1.29 | - | -
rxn10785: decaprenyl synthase | 7 Isopentenyldiphosphate + Farnesyldiphosphate -> 7 PPi + all trans Decaprenyl diphosphate | cytosol | 2.5.1.91 | - | -
rxn03907: CTP: 2-C-Methyl-D-erythritol 4-phosphate cytidylyltransferase | CTP + 2-C-methyl-D-erythritol4-phosphate <-> PPi + 4--cytidine5-diphospho-2-C-methyl-D-erythritol | cytosol | 2.7.7.60 | - | -
rxn03910: 2-Phospho-4-(cytidine 5'-diphospho)-2-C-methyl-D-erythritol | CMP + 2-C-methyl-D-erythritol2-4-cyclodiphosphate -> 2-phospho-4--cytidine5-diphospho-2-C-methyl-D-erythritol | cytosol | 4.6.1.12 | - | -
rxn04113: isopentenyl-diphosphate:NAD(P)+ oxidoreductase | NADPH + H+ + 1-Hydroxy-2-methyl-2-butenyl 4-diphosphate -> H2O + NADP + Isopentenyldiphosphate | cytosol | 1.17.1.2 | - | -
rxn08352: 1-hydroxy-2-methyl-2-(E)-butenyl 4-diphosphate reductase (dmpp) | NADH + H+ + 1-Hydroxy-2-methyl-2-butenyl 4-diphosphate -> H2O + NAD + DMAPP | cytosol | 1.17.1.2 | - | -